Organism: Solanum lycopersicum
Source: TomatoCyc table of 20230103 (computationally predicted pathway/genome database)

Reaction steps:
1. (indol-3-yl)acetate + L-phenylalanine + ATP => H+ + indole-3-acetyl-phenylalanine + AMP + diphosphate (EC 6.3)
   enzyme: indole-3-acetyl-phenylalanine synthetase, encoded by Solyc01g107390.4, Solyc02g064810.1, Solyc02g064830.4, Solyc02g092820.4, Solyc07g047650.1, Solyc07g053030.4, Solyc07g063850.3, Solyc10g006610.5, Solyc10g006615.1, Solyc10g006630.3, Solyc10g050710.1, Solyc12g005310.2
2. (indol-3-yl)acetate + L-valine + ATP => H+ + indole-3-acetyl-valine + AMP + diphosphate (EC 6.3)
   enzyme: indole-3-acetyl-valine synthetase, encoded by Solyc01g107390.4, Solyc02g064830.4, Solyc02g092820.4, Solyc07g053030.4, Solyc07g063850.3, Solyc10g006610.5, Solyc10g006615.1, Solyc10g006630.3, Solyc12g005310.2
3. (indol-3-yl)acetate + L-glutamine + ATP => H+ + indole-3-acetyl-glutamine + AMP + diphosphate (EC 6.3)
   enzyme: indole-3-acetyl-glutamine synthetase, encoded by Solyc02g064810.1, Solyc07g047650.1, Solyc07g053030.4, Solyc07g063850.3, Solyc10g006610.5, Solyc10g006615.1, Solyc10g006630.3, Solyc10g050710.1, Solyc12g005310.2
   follows step 1
4. (indol-3-yl)acetate + L-glutamate + ATP => H+ + indole-3-acetyl-glutamate + AMP + diphosphate (EC 6.3)
   enzyme: indole-3-acetyl-glutamate synthetase, encoded by Solyc01g107390.4, Solyc02g064810.1, Solyc02g064830.4, Solyc02g092820.4, Solyc07g047650.1, Solyc07g053030.4, Solyc07g063850.3, Solyc10g006610.5, Solyc10g006615.1, Solyc10g006630.3, Solyc10g050710.1, Solyc12g005310.2
   follows step 1, 2
5. (indol-3-yl)acetate + L-aspartate + ATP => H+ + indole-3-acetyl-L-aspartate + AMP + diphosphate (EC 6.3)
   enzyme: indole-3-acetyl-aspartate synthetase, encoded by Solyc01g107390.4, Solyc02g064810.1, Solyc02g064830.4, Solyc02g092820.4, Solyc07g047650.1, Solyc07g053030.4, Solyc07g063850.3, Solyc10g006610.5, Solyc10g006615.1, Solyc10g006630.3, Solyc10g050710.1, Solyc12g005310.2
   follows step 1, 2, 3
6. (indol-3-yl)acetate + L-alanine + ATP => H+ + indole-3-acetyl-L-alanine + AMP + diphosphate (EC 6.3)
   enzyme: indole-3-acetyl-alanine synthetase, encoded by Solyc07g053030.4, Solyc07g063850.3, Solyc10g006610.5, Solyc10g006615.1, Solyc10g006630.3, Solyc12g005310.2
   follows step 1, 2, 3, 4
7. (indol-3-yl)acetate + L-leucine + ATP => H+ + indole-3-acetyl-L-leucine + diphosphate + AMP (EC 6.3)
   no enzyme is linked to this step in the database
   follows step 1, 2, 3, 4, 5

Genes (12): GH3.2, Solyc02g064810, GH3-3, GH3-4, Solyc07g047650, Solyc07g053030, GH3-9, Solyc10g006610, Solyc10g006615, Solyc10g006630, Solyc10g050710, GH3-15

Pathway name: indole-3-acetate inactivation VIII

Identifier: PWY-6219
Synonyms: IAA-amino acid conjugate biosynthesis; indole-3-acetyl-amino acid conjugate biosynthesis; IAA-amide conjugate biosynthesis
Pathway class: Indole-3-acetate Inactivation
Evidence in the reference record: experimental
References: PMID 15659623

Summary (from the reference record of this pathway):
Indole-3-acetic acid (IAA), a prevalent form of auxin, is an important phytohormone that affects many aspects of plant development throughout the whole plant life cycle. IAA also plays a crucial role in allowing plants to respond to the biotic and abiotic stimuli they encounter [PMID 15749753]. IAA is subject to a number of biochemical modifications that regulate its activity and allow plants to fine tune their levels of active auxin [PMID 15749753]. IAA can be conjugated to a number of amino acids through the activity of enzymes with structural similarity to the firefly luciferase family of adenylate forming enzymes [PMID 15659623]. Some of these amino acid modifications can be reversed through the activity of amido hydrolases [PMID 7792259, 10072397], suggesting that some compounds, such as IAA-alanine and IAA-leucine, are storage forms of auxin that can be metabolized to contribute to the pool of free auxin [PMID 15659623]. Other IAA-amino acid conjugates, such as IAA-aspartate, are targeted for further breakdown ([PMID 9733548] (see indole-3-acetate degradation IV) and act as intermediates in IAA catabolic pathways. Given the importance of auxin homeostatic maintenance, the transcripts encoding several IAA-amido synthetases are up-regulated in response to applications of free auxin (rev in [PMID 15659623]). Together with an array of other IAA-based modification pathways (see superpathway of indole-3-acetate conjugate biosynthesis), IAA-amino acid conjugation appears to play a vital role in regulating the active levels of a potent phytohormone.
